1-deoxy-D-xylulose 5-phosphate biosynthesis in Rhodanobacter spathiphylli B39

Class: Metabolic intermediate biosynthesis. Proteins placed by automatic annotation (unreviewed entries).

Sub-pathway: 1-deoxy-D-xylulose 5-phosphate from D-glyceraldehyde 3-phosphate and pyruvate
Step 1 of 1: 1-deoxy-D-xylulose-5-phosphate synthase (EC 2.2.1.7). Genes: dxs (UU7_00110, I4W7L8)
  D-glyceraldehyde 3-phosphate + pyruvate + H(+) = 1-deoxy-D-xylulose 5-phosphate + CO2 [RHEA:12605]
